Benzoate degradation in Prevotella buccae (metagenomic species pangenome msp_0616)
Subsystem of Gut microbiome atlas model msp_0616, a genome-scale metabolic model of Prevotella buccae (metagenomic species pangenome msp_0616). It holds 3 reactions.
The model file names no subsystems; reactions are grouped by the subsystem or pathway that their identifiers have in BiGG, VMH, KEGG or MetaCyc, so a group may be only a fragment of its pathway.

- NADPH + H+ + Acetoacetyl-CoA → NADP + (S)-3-Hydroxybutyryl-CoA in the cytosol. (S)-3-Hydroxybutanoyl-CoA:NADP+ oxidoreductase (EC 1.1.1.157), no gene assigned.
- H+ + Glutaconyl-1-CoA → CO2 + Crotonyl-CoA in the cytosol. Glutaconyl-1-CoA carboxy-lyase (EC 4.1.1.70), no gene assigned.
- H+ + 4-Carboxymuconolactone ⇌ CO2 + 3-oxoadipate-enol-lactone in the cytosol. 4-Carboxymuconolactone carboxy-lyase (EC 4.1.1.44), no gene assigned.